EMBL GEMs Robiginitalea biformata HTCC2501: Lipids
Organism: Robiginitalea biformata HTCC2501
7 reactions and 7 genes.
The model file names no subsystems; reactions are grouped by the subsystem or pathway that their identifiers have in BiGG, VMH, KEGG or MetaCyc, so a group may be only a fragment of its pathway.

1. Acetyl CoA C acyltransferase  decanoyl CoA, EC 2.3.1.16
   Acetyl-CoA + Decanoyl CoA ⇌ 3-Oxododecanoyl-CoA + CoA  (cytosol)
   Genes: WP_041327253.1

2. Acetyl CoA C acyltransferase  dodecanoyl CoA
   Acetyl-CoA + Dodecanoyl CoA n C120CoA ⇌ 3-Oxotetradecanoyl-CoA + CoA  (cytosol)
   Genes: WP_041327253.1

3. Acyl CoA dehydrogenase  2 methylbutnoyl CoA, EC 1.3.99.2
   O2 + 2 2-Methylbutanoyl-CoA → 2 H2O + 2 Trans-2-Methylbut-2-enoyl-CoA  (cytosol)
   Genes: WP_015755283.1 or WP_041327912.1

4. Acyl CoA dehydrogenase  decanoyl CoA, EC 1.1.1, 1.3.99.3
   NAD+ + Decanoyl CoA ⇌ Trans-Dec-2-enoyl-CoA + H+ + NADH  (cytosol)
   Genes: WP_015753856.1

5. Acyl CoA dehydrogenase  dodecanoyl CoA
   NAD+ + Dodecanoyl CoA n C120CoA ⇌ H+ + NADH + Trans Dodec 2 enoyl CoA  (cytosol)
   Genes: WP_015753856.1

6. 3 hydroxyacyl CoA dehydrogenase
   NAD+ + 3-Hydroxy-2-methylpropanoate → H+ + NADH + S Methylmalonate semialdehyde  (cytosol)
   Genes: WP_041327251.1

7. B-ketoacyl synthetase (n-C14:0), EC 2.3.1.41
   Acetyl-CoA + 17 H+ + 6 Malonyl-CoA + 12 NADPH → 6 CO2 + 7 CoA + 5 H2O + 12 NADP+ + Tetradecanoate (n-C14:0)  (cytosol)
   Genes: WP_015753492.1 and WP_041327432.1

Genes: WP_041327253.1, WP_015755283.1, WP_041327912.1, WP_015753856.1, WP_041327251.1, WP_015753492.1, WP_041327432.1